D-Glutamine and D-glutamate metabolism in Aeromonas bestiarum
Subsystem of Aeromonas_bestiarum_S6_bc6_testmultiplegenomes (TheMEMOLab/SalmonMicrobialGenomeAtlas_SMGA), a genome-scale metabolic model of Aeromonas bestiarum. It holds 3 reactions and 3 genes.
The model file names no subsystems; reactions are grouped by the subsystem or pathway that their identifiers have in BiGG, VMH, KEGG or MetaCyc, so a group may be only a fragment of its pathway.

1. glutamate racemase, EC 5.1.1.3
   L-Glutamate ⇌ D-Glutamate  (cytosol)
   Genes: Aeromonas_bestiarum_S6_bc6__testmultiplegenomes.RAST.CDS.3715

2. UDP N acetylmuramoyl L alanine D glutamate ligaseADP forming, EC 6.3.2.9
   ATP + D-Glutamate + UDP-N-acetylmuramoyl-L-alanine → H+ + ADP + Phosphate + UDP-N-acetylmuramoyl-L-alanyl-D-glutamate  (cytosol)
   Genes: Aeromonas_bestiarum_S6_bc6__testmultiplegenomes.RAST.CDS.3171

3. UDP N acetylmuramate L alanine ligase ADP forming, EC 6.3.2.8
   ATP + L-Alanine + UDP-N-acetylmuramate → H+ + ADP + Phosphate + UDP-N-acetylmuramoyl-L-alanine  (cytosol)
   Genes: Aeromonas_bestiarum_S6_bc6__testmultiplegenomes.RAST.CDS.3168

Genes: Aeromonas_bestiarum_S6_bc6__testmultiplegenomes.RAST.CDS.3715, Aeromonas_bestiarum_S6_bc6__testmultiplegenomes.RAST.CDS.3171, Aeromonas_bestiarum_S6_bc6__testmultiplegenomes.RAST.CDS.3168